A KEGG organism pathway
Organism: Lacrimispora sinapis (Prokaryotes > Bacteria > Clostridia > Lacrimispora)
Derived from the reference map by orthology, which does not show that the pathway is active here.
Only part of this genome's gene assignments is listed here.

Genes:
- htpG (VIG27_04000): molecular chaperone HtpG [K04079]
- VIG27_06685: Hsp20/alpha crystallin family protein [K13993]

Name of this pathway: Protein processing in endoplasmic reticulum - Lacrimispora sinapis
KEGG pathway lsia04141
Class: Genetic Information Processing > Folding, sorting and degradation

The endoplasmic reticulum (ER) is a subcellular organelle where proteins are folded with the help of lumenal chaperones. Newly synthesized peptides enter the ER via the sec61 pore and are glycosylated. Correctly folded proteins are packaged into transport vesicles that shuttle them to the Golgi complex. Misfolded proteins are retained within the ER lumen in complex with molecular chaperones. Proteins that are terminally misfolded bind to BiP and are directed toward degradation through the proteasome in a process called ER-associated degradation (ERAD). Accumulation of misfolded proteins in the ER causes ER stress and activates a signaling pathway called the unfolded protein response (UPR). In certain severe situations, however, the protective mechanisms activated by the UPR are not sufficient to restore normal ER function and cells die by apoptosis.
